Calvin cycle

Organism: Aegilops umbellulata
Source: Plant Reactome R-AUM-1119519; GO: reductive pentose-phosphate cycle (GO:0019253)

Inferred computationally, by protein orthology, from the curated rice pathway; names of forms and residue numbers follow that pathway's proteins.

Parent pathway: Carbohydrate metabolism

Steps (the source gives no order; links and order are inferred where one step's product is used by another):

Step 1. Sedoheptulose-bisphosphatase
Equation: H2O + D-sedoheptulose-1,7-bisphosphate -> Pi + D-sedoheptulose-7-phosphate
Location: plastid stroma
Catalyst: AeUmb.TA1851.r1.3UG0025910, sedoheptulose-bisphosphatase activity (EC 3.1.3.37)
Where:
  D-sedoheptulose-1,7-bisphosphate = sedoheptulose 1,7-bisphosphate(4-)
  D-sedoheptulose-7-phosphate = sedoheptulose 7-phosphate(2-)
Leads to: step 2

Step 2. Transketolase
Equation: D-glyceraldehyde-3-phosphate + D-sedoheptulose-7-phosphate -> D-ribose-5-phosphate + D-xylulose-5-phosphate
Location: plastid stroma
Catalyst: transketolase, transketolase activity (EC 2.2.1.1)
Where:
  D-glyceraldehyde-3-phosphate = glyceraldehyde 3-phosphate
  D-ribose-5-phosphate = aldehydo-D-ribose 5-phosphate
  transketolase = any of AeUmb.TA1851.r1.7UG0040470, AeUmb.TA1851.r1.2UG0046510
Leads to: step 12, step 3

Step 3. Ribose 5-phosphate epimerase
Equation: D-ribose-5-phosphate -> D-ribulose-5-phosphate
Location: plastid stroma
Catalyst: Ribose-5-phosphate isomerase, ribose-5-phosphate isomerase activity (EC 5.3.1.6)
Where:
  Ribose-5-phosphate isomerase = any of AeUmb.TA1851.r1.5UG0041520, Homologues of ribose-5-phosphate isomerase A (LOC_OS07G08030.1), AeUmb.TA1851.r1.2UG0013600
  Homologues of ribose-5-phosphate isomerase A (LOC_OS07G08030.1) = any of AeUmb.TA1851.r1.6UG0022960, AeUmb.TA1851.r1.2UG0010460
Leads to: step 4

Step 4. Phosphoribulokinase
Equation: D-ribulose-5-phosphate + ATP -> D-ribulose-1,5-bisphosphate + ADP
Location: plastid stroma
Catalyst: AeUmb.TA1851.r1.4UG0014990, phosphoribulokinase activity (EC 2.7.1.19)
Where:
  D-ribulose-1,5-bisphosphate = D-ribose 1,5-bisphosphate
Leads to: step 5

Step 5. Ribulose-bisphosphate carboxylase
Equation: D-ribulose-1,5-bisphosphate + CO2 + H2O -> 3PG + H+
Location: plastid stroma
Catalyst: Homologues of ribulose bisphosphate carboxylase small chain (LOC_OS12G17600.1), ribulose-bisphosphate carboxylase activity (EC 4.1.1.39)
Where:
  3PG = 3-phosphonato-D-glycerate(3-)
  Homologues of ribulose bisphosphate carboxylase small chain (LOC_OS12G17600.1) = any of AeUmb.TA1851.r1.2UG0047300, AeUmb.TA1851.r1.5UG0017320, AeUmb.TA1851.r1.5UG0017360, AeUmb.TA1851.r1.2UG0047290
Leads to: step 6

Step 6. 1,3-bisphospho-D-glycerate + ADP <=> 3-phosphoglycerate + ATP
Equation: 3PG + ATP -> ADP + 1,3-Bisphospho-D-glycerate
Location: plastid stroma
Catalyst: phosphoglycerate kinase, phosphoglycerate kinase activity (EC 2.7.2.3)
Where:
  1,3-Bisphospho-D-glycerate = 3-phosphonato-D-glyceroyl phosphate(4-)
  phosphoglycerate kinase = any of AeUmb.TA1851.r1.4UG0026060, AeUmb.TA1851.r1.7UG0026870
Follows, from another pathway: D-glyceraldehyde 3-phosphate + NAD+ + orthophosphate <=> 1,3-bisphospho-D-glycerate + NADH + H+ [cytosol] (in Cytosolic glycolysis)
Leads to: step 7

Step 7. Glyceraldehyde-3-phosphate dehydrogenase (NAD(P)) (phosphorylating)
Equation: 1,3-Bisphospho-D-glycerate + NAD(P)H -> D-glyceraldehyde-3-phosphate + NAD(P)+ + Pi
Location: plastid stroma
Catalyst: AeUmb.TA1851.r1.2UG0018580, glyceraldehyde-3-phosphate dehydrogenase (phosphorylating, [NAD(P)+] ) activity (EC 1.2.1.59)
Where:
  NAD(P)H = any of NADH, NADPH
  NAD(P)+ = any of NAD+, NADP+
Follows, from another pathway: 1,3-bisphospho-D-glycerate + ADP <=> 3-phosphoglycerate + ATP [cytosol] (in Cytosolic glycolysis)
Leads to: step 2, step 8, step 9, step 11

Step 8. D-glyceraldehyde 3-phosphate <=> dihydroxyacetone phosphate
Equation: D-glyceraldehyde-3-phosphate -> DHAP
Location: plastid stroma
Catalyst: AeUmb.TA1851.r1.5UG0032890, triose-phosphate isomerase activity (EC 5.3.1.1)
Where:
  DHAP = glycerone phosphate(2-)
Follows, from another pathway: Fructose 1,6-bisphosphate <=> dihydroxyacetone phosphate + glyceraldehyde 3-phosphate [cytosol] (in Cytosolic glycolysis)
Leads to: step 9

Step 9. Fructose 1,6-bisphosphate <=> dihydroxyacetone phosphate + glyceraldehyde 3-phosphate
Equation: DHAP + D-glyceraldehyde-3-phosphate -> D-Fructose 1,6-bisphosphate
Location: plastid stroma
Catalyst: fructose-bisphospate aldolase, fructose-bisphosphate aldolase activity (EC 4.1.2.13)
Where:
  D-Fructose 1,6-bisphosphate = beta-D-fructofuranose 1,6-bisphosphate(4-)
  fructose-bisphospate aldolase = any of AeUmb.TA1851.r1.7UG0001030, AeUmb.TA1851.r1.7UG0054080, AeUmb.TA1851.r1.7UG0018450, Homologues of fructose-bisphospate aldolase (LOC_OS01G67860.1)
  Homologues of fructose-bisphospate aldolase (LOC_OS01G67860.1) = any of AeUmb.TA1851.r1.3UG0028310, AeUmb.TA1851.r1.3UG0028320
Follows, from another pathway: D-glyceraldehyde 3-phosphate + NAD+ + orthophosphate <=> 1,3-bisphospho-D-glycerate + NADH + H+ [cytosol] (in Cytosolic glycolysis)
Leads to: step 10

Step 10. Fructose-bisphosphatase
Equation: D-Fructose 1,6-bisphosphate + H2O -> Fru(6)P + Pi
Location: plastid stroma
Catalyst: fructose-1,6-bisphosphatase, fructose 1,6-bisphosphate 1-phosphatase activity (EC 3.1.3.11)
Where:
  Fru(6)P = D-fructofuranose 6-phosphate(2-)
  fructose-1,6-bisphosphatase = any of AeUmb.TA1851.r1.4UG0032770, AeUmb.TA1851.r1.7UG0027800
Follows, from another pathway: Fructose 1,6-bisphosphate <=> dihydroxyacetone phosphate + glyceraldehyde 3-phosphate [cytosol] (in Cytosolic glycolysis)
Leads to: step 11

Step 11. Transketolase
Equation: Fru(6)P + D-glyceraldehyde-3-phosphate -> D-xylulose-5-phosphate + D-erythrose-4-phosphate
Location: plastid stroma
Catalyst: transketolase, transketolase activity (EC 2.2.1.1)
Leads to: step 12

Step 12. ribulose phosphate 3-epimerase
Equation: D-xylulose-5-phosphate -> D-ribulose-5-phosphate
Location: plastid stroma
Catalyst: ribulose-phosphate 3-epimerase, D-ribulose-phosphate 3-epimerase activity (EC 5.1.3.1)
Where:
  ribulose-phosphate 3-epimerase = any of AeUmb.TA1851.r1.5UG0029330, AeUmb.TA1851.r1.4UG0039680
Leads to: step 4

Participating genes (25): AeUmb.TA1851.r1.2UG0010460, AeUmb.TA1851.r1.2UG0013600, AeUmb.TA1851.r1.2UG0018580, AeUmb.TA1851.r1.2UG0046510, AeUmb.TA1851.r1.2UG0047290, AeUmb.TA1851.r1.2UG0047300, AeUmb.TA1851.r1.3UG0025910, AeUmb.TA1851.r1.3UG0028310, AeUmb.TA1851.r1.3UG0028320, AeUmb.TA1851.r1.4UG0014990, AeUmb.TA1851.r1.4UG0026060, AeUmb.TA1851.r1.4UG0032770, AeUmb.TA1851.r1.4UG0039680, AeUmb.TA1851.r1.5UG0017320, AeUmb.TA1851.r1.5UG0017360, AeUmb.TA1851.r1.5UG0029330, AeUmb.TA1851.r1.5UG0032890, AeUmb.TA1851.r1.5UG0041520, AeUmb.TA1851.r1.6UG0022960, AeUmb.TA1851.r1.7UG0001030, AeUmb.TA1851.r1.7UG0018450, AeUmb.TA1851.r1.7UG0026870, AeUmb.TA1851.r1.7UG0027800, AeUmb.TA1851.r1.7UG0040470, AeUmb.TA1851.r1.7UG0054080